Protein homeostasis > ubiquitin-proteasome system > 26S proteasome > 20S core particle > beta-type components > component beta type-5
Citrus clementina, MapMan bin assignment (PLAZA 5.0)

Identifier: 19.2.5.1.2.5
Parent bin: Protein homeostasis > ubiquitin-proteasome system > 26S proteasome > 20S core particle > beta-type components

Genes assigned to this bin (1):
- LOC18045211 (proteasome subunit beta type-5)
